Pathway: Nitrogen metabolism - Sphingomonas lutea
KEGG pathway slut00910
Organism: Sphingomonas lutea (Prokaryotes > Bacteria > Alphaproteobacteria > Sphingomonas)
The steps and any description are KEGG's general ones. This genome's genes are matched to them by orthology.
Only part of this genome's gene assignments is listed here.
Class: Metabolism > Energy metabolism

[Dissimilatory nitrate reduction, nitrate => ammonia (module M00530, partly present)]
Step 1: Nitrate => Nitrite. Nitrite + Acceptor + H2O <=> Nitrate + Reduced acceptor (R00798, EC 1.7.99.-). Catalysed by nitrate reductase / nitrite oxidoreductase, alpha subunit: H9L13_09510; nitrate reductase / nitrite oxidoreductase, beta subunit: narH (H9L13_09505); nitrate reductase gamma subunit: narI (H9L13_09495). Alternatively: Nitrate + Hydroquinone <=> Nitrite + Quinone + H2O (R09497, EC 1.7.5.1). Catalysed by nitrate reductase / nitrite oxidoreductase, alpha subunit: H9L13_09510; nitrate reductase / nitrite oxidoreductase, beta subunit: narH; nitrate reductase gamma subunit: narI.
Step 2: Nitrite => Ammonia. Reaction R00787 or R05712.

[Further reactions]
  Ammonia => L-Glutamine. ATP + L-Glutamate + Ammonia <=> ADP + Orthophosphate + L-Glutamine (R00253, EC 6.3.1.2). Catalysed by glutamine synthetase: glnA (H9L13_09915).
  L-Glutamate <=> Ammonia. L-Glutamate + NAD+ + H2O <=> 2-Oxoglutarate + Ammonia + NADH + H+ (R00243, EC 1.4.1.2). Catalysed by glutamate dehydrogenase: H9L13_00220.
  CO2 => HCO3-. HCO3- + H+ <=> CO2 + H2O (R10092, EC 4.2.1.1). Catalysed by carbonic anhydrase: H9L13_07940; carbonic anhydrase: H9L13_04885.
  2-Nitropropane => Nitrite. Ethylnitronate + Oxygen + Reduced FMN <=> Acetaldehyde + Nitrite + FMN + H2O (R00025, EC 1.13.12.16). Catalysed by nitronate monooxygenase: H9L13_06600.

[Other genes on the map]
  H9L13_09515: MFS transporter [K02575]
